L-serine biosynthesis in Papio anubis

Class: Amino-acid biosynthesis. Proteins placed by automatic annotation (unreviewed entries).

Sub-pathway: L-serine from 3-phospho-D-glycerate
Step 1 of 3: phosphoglycerate dehydrogenase (EC 1.1.1.95); 2-oxoglutarate reductase (EC 1.1.1.399); (S)-malate dehydrogenase (NAD(+), oxaloacetate-forming) (EC 1.1.1.37). Genes: ENSPANG00000012431.3 (A0A2I3MNG8)
  (2R)-3-phosphoglycerate + NAD(+) = 3-phosphooxypyruvate + NADH + H(+) [RHEA:12641]
  (R)-2-hydroxyglutarate + NAD(+) = 2-oxoglutarate + NADH + H(+) [RHEA:49612]
  (S)-malate + NAD(+) = oxaloacetate + NADH + H(+) [RHEA:21432]
Step 2 of 3: phosphoserine transaminase (EC 2.6.1.52). Genes: ENSPANG00000024902.3 (A0A2I3M9Z4)
  O-phospho-L-serine + 2-oxoglutarate = 3-phosphooxypyruvate + L-glutamate [RHEA:14329]
Step 3 of 3: phosphoserine phosphatase (EC 3.1.3.3). Genes: ENSPANG00000022188.3 (A0A2I3MNK5)
  O-phospho-L-serine + H2O = L-serine + phosphate [RHEA:21208]
  O-phospho-D-serine + H2O = D-serine + phosphate [RHEA:24873]
Step 3 of 3: phosphoserine phosphatase (EC 3.1.3.3). Genes: ENSPANG00000022188.3 (A0A8I5NJR2)
  O-phospho-D-serine + H2O = D-serine + phosphate [RHEA:24873]
  O-phospho-L-serine + H2O = L-serine + phosphate [RHEA:21208]
